EMBL GEMs Pararhizobium polonicum F5 1: Citric Acid Cycle
Organism: Pararhizobium polonicum F5 1
11 reactions and 10 genes.
The model file names no subsystems; reactions are grouped by the subsystem or pathway that their identifiers have in BiGG, VMH, KEGG or MetaCyc, so a group may be only a fragment of its pathway.

- CoA + S Succinyldihydrolipoamide -> Succinyl-CoA + Dihydrolipoamide in the cytosol. Oxoglutarate dehydrogenase (dihydrolipoamide S-succinyltransferase) (EC 2.3.1.61), encoded by WP_068954621.1 or WP_068955319.1.
- ATP + CoA + Succinate <-> ADP + Phosphate + Succinyl-CoA in the cytosol. Succinyl-CoA synthetase (ADP-forming) (EC 6.2.1.5), encoded by WP_068955316.1 and WP_068955317.1.
- Fumarate + H2O <-> L-Malate in the cytosol. Fumarase (EC 4.2.1.2), encoded by WP_099050947.1.
- L-Malate + NAD+ <-> H+ + NADH + Oxaloacetate in the cytosol. Malate dehydrogenase (EC 1.1.1.37), encoded by WP_068955315.1.
- Acetyl-CoA + H2O + Oxaloacetate -> Citrate + CoA + H+ in the cytosol. Citrate synthase (EC 2.3.3.3), encoded by WP_068955513.1.
- Citrate <-> Isocitrate in the cytosol. Aconitase (EC 4.2.1.3), encoded by WP_068955241.1.
- Cis-Aconitate + H2O <-> Isocitrate in the cytosol. Aconitase (half-reaction B, Isocitrate hydro-lyase) (EC 4.2.1.3), encoded by WP_068955241.1.
- Isocitrate + NADP+ <-> 2-Oxoglutarate + CO2 + NADPH in the cytosol. Isocitrate dehydrogenase (NADP) (EC 1.1.1.42), encoded by WP_068958492.1.
- Citrate <-> Cis-Aconitate + H2O in the cytosol. Aconitase (half-reaction A, Citrate hydro-lyase) (EC 4.2.1.3), encoded by WP_068955241.1.
- L-Malate + Ubiquinone-8 -> Oxaloacetate + Ubiquinol-8 in the cytosol. Malate dehydrogenase (ubiquinone 8 as acceptor), encoded by WP_068956938.1.
- L-Malate + Menaquinone 8 -> Menaquinol 8 + Oxaloacetate in the cytosol. Malate dehydrogenase (menaquinone 8 as acceptor), encoded by WP_068956938.1.

Genes: WP_068955241.1, WP_068954621.1, WP_068955319.1, WP_068955513.1, WP_099050947.1, WP_068958492.1, WP_068955315.1, WP_068956938.1, WP_068955316.1, WP_068955317.1